# Base excision repair - Actinomadura madurae
KEGG pathway amaz03410
Organism: Actinomadura madurae (Prokaryotes > Bacteria > Actinomycetota > Actinomadura)
Derived from the reference map by orthology, which does not show that the pathway is active here.
Class: Genetic Information Processing > Replication and repair

Base excision repair (BER) is the predominant DNA damage repair pathway for the processing of small base lesions, derived from oxidation and alkylation damages. BER is normally defined as DNA repair initiated by lesion-specific DNA glycosylases and completed by either of the two sub-pathways: short-patch BER where only one nucleotide is replaced and long-patch BER where 2-13 nucleotides are replaced. Each sub-pathway of BER relies on the formation of protein complexes that assemble at the site of the DNA lesion and facilitate repair in a coordinated fashion. This process of complex formation appears to provide an increase in specificity and efficiency to the BER pathway, thereby facilitating the maintenance of genome integrity by preventing the accumulation of highly toxic repair intermediates.

Genes:
* nth (LUW76_27890): endonuclease III [K10773; EC 3.2.2.-, 4.2.99.18]
* LUW76_40095: uracil-DNA glycosylase [K03648; EC 3.2.2.27]
* LUW76_35720: uracil-DNA glycosylase [K03648; EC 3.2.2.27]
* LUW76_30190: A/G-specific adenine glycosylase [K03575; EC 3.2.2.31]
* LUW76_48310: DNA-3-methyladenine glycosylase [K03652; EC 3.2.2.21]
* mutM (LUW76_39325): bifunctional DNA-formamidopyrimidine glycosylase/DNA-(apurinic or apyrimidinic site) lyase [K10563; EC 3.2.2.23, 4.2.99.18]
* LUW76_26305: zf-TFIIB domain-containing protein [K10563; EC 3.2.2.23, 4.2.99.18]
* LUW76_40235: DNA glycosylase [K05522; EC 3.2.2.-, 4.2.99.18]
* LUW76_02045: Fpg/Nei family DNA glycosylase [K05522; EC 3.2.2.-, 4.2.99.18]
* LUW76_27365: helix-turn-helix domain-containing protein [K13529; EC 3.2.2.21]
* LUW76_36640: DNA-3-methyladenine glycosylase I [K01246; EC 3.2.2.20]
* mug (LUW76_10300): G/U mismatch-specific DNA glycosylase [K03649; EC 3.2.2.28]
* LUW76_16665: uracil-DNA glycosylase [K21929; EC 3.2.2.27]
* LUW76_32715: UdgX family uracil-DNA binding protein [K21929; EC 3.2.2.27]
* LUW76_14775: exodeoxyribonuclease III [K01142; EC 3.1.11.2]
* LUW76_27220: deoxyribonuclease IV [K01151; EC 3.1.21.2]
* polA (LUW76_42895): DNA polymerase I [K02335; EC 2.7.7.7]
* polA (LUW76_06905): DNA polymerase I [K02335; EC 2.7.7.7]
* ligA (LUW76_38770): NAD-dependent DNA ligase LigA [K01972; EC 6.5.1.2]
* ligA (LUW76_21160): NAD-dependent DNA ligase LigA [K01972; EC 6.5.1.2]
